# Chromatin organisation > DNA methylation > ROS1-mediated DNA demethylation > ROS1-recruitment complex > transposon-derived factor HDP2

Organism: Schrenkiella parvula
Source: MapMan bin assignment (PLAZA 5.0)

Genes assigned to this bin (1):
- Sp7g29130

Identifier: 12.5.3.2.5
Parent bin: Chromatin organisation > DNA methylation > ROS1-mediated DNA demethylation > ROS1-recruitment complex
